Organism: Kosmotoga olearia TBF 19.5.1, genome GCF_000023325.1 (Thermotogota); 6 of 9 orthologous groups of one pathway present.

- SecA, Preprotein translocase subunit SecA (COG0653): KOLE_RS09665 (WP_015869237.1, 820 aa)
- SecE, Preprotein translocase subunit SecE (COG0690): KOLE_RS09310 (WP_015869169.1, 68 aa)
- SecY, Preprotein translocase subunit SecY (COG0201): KOLE_RS09510 (WP_015869206.1, 428 aa)
- Srp, Signal recognition particle GTPase Srp/Ffh (COG0541): KOLE_RS07345 (WP_015868799.1, 438 aa)
- FtsY, Signal recognition particle GTPase FtsY (COG0552): KOLE_RS08640 (WP_015869040.1, 305 aa)
- YidC, Membrane protein insertase Oxa1/YidC/SpoIIIJ (COG0706): KOLE_RS01300 (WP_012744767.1, 445 aa)
Not found in this genome: SecB (COG1952), SecG (COG1314), Oxa1 (COG1422)

Pathway or system: Sec pathway.
